Transport, Inner Membrane in Alicycliphilus denitrificans K601 (part 2 of 2)
Subsystem of EMBL GEMs Alicycliphilus denitrificans K601, a genome-scale metabolic model of Alicycliphilus denitrificans K601. It holds 171 reactions and 96 genes.
The model file names no subsystems; reactions are grouped by the subsystem or pathway that their identifiers have in BiGG, VMH, KEGG or MetaCyc, so a group may be only a fragment of its pathway.

reaction | equation | compartment | EC | gene rule | PMID
L_LACt2rpp: L-lactate reversible transport via proton symport (periplasm) | H+ [periplasm] + L-Lactate [periplasm] <-> H+ [cytosol] + L-Lactate [cytosol] | several | - | WP_013723265.1 | -
MALDt2_2pp: D-Malate transport via proton symport (2 H) (periplasm) | 2 H+ [periplasm] + D-Malate [periplasm] -> 2 H+ [cytosol] + D-Malate [cytosol] | several | - | WP_013723190.1 | -
MALt2_2pp: Malate transport via proton symport (2 H) (periplasm) | 2 H+ [periplasm] + L-Malate [periplasm] -> 2 H+ [cytosol] + L-Malate [cytosol] | several | - | WP_013723190.1 | -
MEOHtrpp: Methanol reversible transport via diffusion (periplasm) | Methanol [periplasm] <-> Methanol [cytosol] | several | - | none (spontaneous) | -
NO3t2pp: Nitrate transport in via proton symport (periplasm) | H+ [periplasm] + Nitrate [periplasm] -> H+ [cytosol] + Nitrate [cytosol] | several | - | WP_013721290.1 | -
OAAt2_2pp: Oxaloacetate transport via proton symport 2 H  periplasm | 2 H+ [periplasm] + Oxaloacetate [periplasm] -> 2 H+ [cytosol] + Oxaloacetate [cytosol] | several | - | WP_013723190.1 | -
ORNabcpp: Ornithine transport via ABC system (periplasm) | ATP [cytosol] + H2O [cytosol] + Ornithine [periplasm] -> ADP [cytosol] + H+ [cytosol] + Ornithine [cytosol] + Phosphate [cytosol] | several | 3.6.3.21 | WP_013517971.1 and WP_013517972.1 and WP_013517973.1 and WP_013517974.1 | -
OROTt2_2pp: Orotate transport via proton symport (2 H) (periplasm) | 2 H+ [periplasm] + Orotate [periplasm] -> 2 H+ [cytosol] + Orotate [cytosol] | several | - | WP_013723190.1 | -
OXFOt4pp: Oxalate:Formate antiporter (periplasm) | Formate [cytosol] + Oxalate [periplasm] <-> Oxalate [cytosol] + Formate [periplasm] | several | - | - | -
PA120abcpp: Phosphatidate transport via ABC system (n-C12:0, periplasm) | ATP [cytosol] + H2O [cytosol] + 1,2-didodecanoyl-sn-glycerol 3-phosphate [cytosol] -> ADP [cytosol] + H+ [cytosol] + Phosphate [cytosol] + 1,2-didodecanoyl-sn-glycerol 3-phosphate [periplasm] | several | - | WP_013518499.1 or WP_013721446.1 | -
PA140abcpp: Phosphatidate transport via ABC system (n-C14:0, periplasm) | ATP [cytosol] + H2O [cytosol] + 1,2-ditetradecanoyl-sn-glycerol 3-phosphate [cytosol] -> ADP [cytosol] + H+ [cytosol] + Phosphate [cytosol] + 1,2-ditetradecanoyl-sn-glycerol 3-phosphate [periplasm] | several | - | WP_013518499.1 or WP_013721446.1 | -
PA141abcpp: Phosphatidate transport via ABC system (n-C14:1, periplasm) | ATP [cytosol] + H2O [cytosol] + 1,2-ditetradec-7-enoyl-sn-glycerol 3-phosphate [cytosol] -> ADP [cytosol] + H+ [cytosol] + Phosphate [cytosol] + 1,2-ditetradec-7-enoyl-sn-glycerol 3-phosphate [periplasm] | several | - | WP_013518499.1 or WP_013721446.1 | -
PA160abcpp: Phosphatidate transport via ABC system (n-C16:0, periplasm) | ATP [cytosol] + H2O [cytosol] + 1,2-dihexadecanoyl-sn-glycerol 3-phosphate [cytosol] -> ADP [cytosol] + H+ [cytosol] + Phosphate [cytosol] + 1,2-dihexadecanoyl-sn-glycerol 3-phosphate [periplasm] | several | - | WP_013518499.1 or WP_013721446.1 | -
PA161abcpp: Phosphatidate transport via ABC system (n-C16:1, periplasm) | ATP [cytosol] + H2O [cytosol] + 1,2-dihexadec-9-enoyl-sn-glycerol 3-phosphate [cytosol] -> ADP [cytosol] + H+ [cytosol] + Phosphate [cytosol] + 1,2-dihexadec-9-enoyl-sn-glycerol 3-phosphate [periplasm] | several | - | WP_013518499.1 or WP_013721446.1 | -
PA180abcpp: Phosphatidate transport via ABC system (n-C18:0, periplasm) | ATP [cytosol] + H2O [cytosol] + 1,2-dioctadecanoyl-sn-glycerol 3-phosphate [cytosol] -> ADP [cytosol] + H+ [cytosol] + Phosphate [cytosol] + 1,2-dioctadecanoyl-sn-glycerol 3-phosphate [periplasm] | several | - | WP_013518499.1 or WP_013721446.1 | -
PA181abcpp: Phosphatidate transport via ABC system (n-C18:1, periplasm) | ATP [cytosol] + H2O [cytosol] + 1,2-dioctadec-11-enoyl-sn-glycerol 3-phosphate [cytosol] -> ADP [cytosol] + H+ [cytosol] + Phosphate [cytosol] + 1,2-dioctadec-11-enoyl-sn-glycerol 3-phosphate [periplasm] | several | - | WP_013518499.1 or WP_013721446.1 | -
PACt3: Phenylacetic acid transport via sodium symport MSF | Sodium [periplasm] + Phenylacetic acid [periplasm] <-> Sodium [cytosol] + Phenylacetic acid [cytosol] | several | - | WP_013723031.1 | -
PE120abcpp: Phosphatidylethanolamine transport via ABC system (n-C12:0, periplasm) | ATP [cytosol] + H2O [cytosol] + Phosphatidylethanolamine (didodecanoyl, n-C12:0) [cytosol] -> ADP [cytosol] + H+ [cytosol] + Phosphate [cytosol] + Phosphatidylethanolamine (didodecanoyl, n-C12:0) [periplasm] | several | - | WP_013518499.1 or WP_013721446.1 | -
PE140abcpp: Phosphatidylethanolamine transport via ABC system (n-C14:0, periplasm) | ATP [cytosol] + H2O [cytosol] + Phosphatidylethanolamine (ditetradecanoyl, n-C14:0) [cytosol] -> ADP [cytosol] + H+ [cytosol] + Phosphate [cytosol] + Phosphatidylethanolamine (ditetradecanoyl, n-C14:0) [periplasm] | several | - | WP_013518499.1 or WP_013721446.1 | -
PE141abcpp: Phosphatidylethanolamine transport via ABC system (n-C14:1, periplasm) | ATP [cytosol] + H2O [cytosol] + Phosphatidylethanolamine (ditetradec-7-enoyl, n-C14:1) [cytosol] -> ADP [cytosol] + H+ [cytosol] + Phosphate [cytosol] + Phosphatidylethanolamine (ditetradec-7-enoyl, n-C14:1) [periplasm] | several | - | WP_013518499.1 or WP_013721446.1 | -
PE160abcpp: Phosphatidylethanolamine transport via ABC system (n-C16:0, periplasm) | ATP [cytosol] + H2O [cytosol] + Phosphatidylethanolamine (dihexadecanoyl, n-C16:0) [cytosol] -> ADP [cytosol] + H+ [cytosol] + Phosphate [cytosol] + Phosphatidylethanolamine (dihexadecanoyl, n-C16:0) [periplasm] | several | - | WP_013518499.1 or WP_013721446.1 | -
PE161abcpp: Phosphatidylethanolamine transport via ABC system (n-C16:1, periplasm) | ATP [cytosol] + H2O [cytosol] + Phosphatidylethanolamine (dihexadec-9enoyl, n-C16:1) [cytosol] -> ADP [cytosol] + H+ [cytosol] + Phosphate [cytosol] + Phosphatidylethanolamine (dihexadec-9enoyl, n-C16:1) [periplasm] | several | - | WP_013518499.1 or WP_013721446.1 | -
PE180abcpp: Phosphatidylethanolamine transport via ABC system (n-C18:0, periplasm) | ATP [cytosol] + H2O [cytosol] + Phosphatidylethanolamine (dioctadecanoyl, n-C18:0) [cytosol] -> ADP [cytosol] + H+ [cytosol] + Phosphate [cytosol] + Phosphatidylethanolamine (dioctadecanoyl, n-C18:0) [periplasm] | several | - | WP_013518499.1 or WP_013721446.1 | -
PE181abcpp: Phosphatidylethanolamine transport via ABC system (n-C18:1, periplasm) | ATP [cytosol] + H2O [cytosol] + Phosphatidylethanolamine (dioctadec-11-enoyl, n-C18:1) [cytosol] -> ADP [cytosol] + H+ [cytosol] + Phosphate [cytosol] + Phosphatidylethanolamine (dioctadec-11-enoyl, n-C18:1) [periplasm] | several | - | WP_013518499.1 or WP_013721446.1 | -
PG120abcpp: Phosphatidylglycerol transport via ABC system (n-C12:0, periplasm) | ATP [cytosol] + H2O [cytosol] + Phosphatidylglycerol (didodecanoyl, n-C12:0) [cytosol] -> ADP [cytosol] + H+ [cytosol] + Phosphate [cytosol] + Phosphatidylglycerol (didodecanoyl, n-C12:0) [periplasm] | several | - | WP_013518499.1 or WP_013721446.1 | -
PG140abcpp: Phosphatidylglycerol transport via ABC system (n-C14:0, periplasm) | ATP [cytosol] + H2O [cytosol] + Phosphatidylglycerol (ditetradecanoyl, n-C14:0) [cytosol] -> ADP [cytosol] + H+ [cytosol] + Phosphate [cytosol] + Phosphatidylglycerol (ditetradecanoyl, n-C14:0) [periplasm] | several | - | WP_013518499.1 or WP_013721446.1 | -
PG141abcpp: Phosphatidylglycerol transport via ABC system (n-C14:1, periplasm) | ATP [cytosol] + H2O [cytosol] + Phosphatidylglycerol (ditetradec-7-enoyl, n-C14:1) [cytosol] -> ADP [cytosol] + H+ [cytosol] + Phosphate [cytosol] + Phosphatidylglycerol (ditetradec-7-enoyl, n-C14:1) [periplasm] | several | - | WP_013518499.1 or WP_013721446.1 | -
PG160abcpp: Phosphatidylglycerol transport via ABC system (n-C16:0, periplasm) | ATP [cytosol] + H2O [cytosol] + Phosphatidylglycerol (dihexadecanoyl, n-C16:0) [cytosol] -> ADP [cytosol] + H+ [cytosol] + Phosphate [cytosol] + Phosphatidylglycerol (dihexadecanoyl, n-C16:0) [periplasm] | several | - | WP_013518499.1 or WP_013721446.1 | -
PG161abcpp: Phosphatidylglycerol transport via ABC system (n-C16:1, periplasm) | ATP [cytosol] + H2O [cytosol] + Phosphatidylglycerol (dihexadec-9-enoyl, n-C16:1) [cytosol] -> ADP [cytosol] + H+ [cytosol] + Phosphate [cytosol] + Phosphatidylglycerol (dihexadec-9-enoyl, n-C16:1) [periplasm] | several | - | WP_013518499.1 or WP_013721446.1 | -
PG180abcpp: Phosphatidylglycerol transport via ABC system (n-C18:0, periplasm) | ATP [cytosol] + H2O [cytosol] + Phosphatidylglycerol (dioctadecanoyl, n-C18:0) [cytosol] -> ADP [cytosol] + H+ [cytosol] + Phosphate [cytosol] + Phosphatidylglycerol (dioctadecanoyl, n-C18:0) [periplasm] | several | - | WP_013518499.1 or WP_013721446.1 | -
PG181abcpp: Phosphatidylglycerol transport via ABC system (n-C18:1, periplasm) | ATP [cytosol] + H2O [cytosol] + Phosphatidylglycerol (dioctadec-11-enoyl, n-C18:1) [cytosol] -> ADP [cytosol] + H+ [cytosol] + Phosphate [cytosol] + Phosphatidylglycerol (dioctadec-11-enoyl, n-C18:1) [periplasm] | several | - | WP_013518499.1 or WP_013721446.1 | -
PGP120abcpp: Phosphatidylglycerophosphate transport via ABC system (n-C12:0, periplasm) | ATP [cytosol] + H2O [cytosol] + Phosphatidylglycerophosphate (didodecanoyl, n-C12:0) [cytosol] -> ADP [cytosol] + H+ [cytosol] + Phosphate [cytosol] + Phosphatidylglycerophosphate (didodecanoyl, n-C12:0) [periplasm] | several | - | WP_013518499.1 or WP_013721446.1 | -
PGP140abcpp: Phosphatidylglycerophosphate transport via ABC system (n-C14:0, periplasm) | ATP [cytosol] + H2O [cytosol] + Phosphatidylglycerophosphate (ditetradecanoyl, n-C14:0) [cytosol] -> ADP [cytosol] + H+ [cytosol] + Phosphate [cytosol] + Phosphatidylglycerophosphate (ditetradecanoyl, n-C14:0) [periplasm] | several | - | WP_013518499.1 or WP_013721446.1 | -
PGP141abcpp: Phosphatidylglycerophosphate transport via ABC system (n-C14:1, periplasm) | ATP [cytosol] + H2O [cytosol] + Phosphatidylglycerophosphate (ditetradec-7-enoyl, n-C14:1) [cytosol] -> ADP [cytosol] + H+ [cytosol] + Phosphate [cytosol] + Phosphatidylglycerophosphate (ditetradec-7-enoyl, n-C14:1) [periplasm] | several | - | WP_013518499.1 or WP_013721446.1 | -
PGP160abcpp: Phosphatidylglycerophosphate transport via ABC system (n-C16:0, periplasm) | ATP [cytosol] + H2O [cytosol] + Phosphatidylglycerophosphate (dihexadecanoyl, n-C16:0) [cytosol] -> ADP [cytosol] + H+ [cytosol] + Phosphate [cytosol] + Phosphatidylglycerophosphate (dihexadecanoyl, n-C16:0) [periplasm] | several | - | WP_013518499.1 or WP_013721446.1 | -
PGP161abcpp: Phosphatidylglycerophosphate transport via ABC system (n-C16:1, periplasm) | ATP [cytosol] + H2O [cytosol] + Phosphatidylglycerophosphate (dihexadec-9-enoyl, n-C16:1) [cytosol] -> ADP [cytosol] + H+ [cytosol] + Phosphate [cytosol] + Phosphatidylglycerophosphate (dihexadec-9-enoyl, n-C16:1) [periplasm] | several | - | WP_013518499.1 or WP_013721446.1 | -
PGP180abcpp: Phosphatidylglycerophosphate transport via ABC system (n-C18:0, periplasm) | ATP [cytosol] + H2O [cytosol] + Phosphatidylglycerophosphate (dioctadecanoyl, n-C18:0) [cytosol] -> ADP [cytosol] + H+ [cytosol] + Phosphate [cytosol] + Phosphatidylglycerophosphate (dioctadecanoyl, n-C18:0) [periplasm] | several | - | WP_013518499.1 or WP_013721446.1 | -
PGP181abcpp: Phosphatidylglycerophosphate transport via ABC system (n-C18:1, periplasm) | ATP [cytosol] + H2O [cytosol] + Phosphatidylglycerophosphate (dioctadec-11-enoyl, n-C18:1) [cytosol] -> ADP [cytosol] + H+ [cytosol] + Phosphate [cytosol] + Phosphatidylglycerophosphate (dioctadec-11-enoyl, n-C18:1) [periplasm] | several | - | WP_013518499.1 or WP_013721446.1 | -
PHEt2rpp: L-phenylalanine reversible transport via proton symport (periplasm) | H+ [periplasm] + L-Phenylalanine [periplasm] <-> H+ [cytosol] + L-Phenylalanine [cytosol] | several | - | WP_013722496.1 | -
PIt7ipp: Phosphate transport in via three Na+ symporter (periplasm) | 3 Sodium [periplasm] + Phosphate [periplasm] -> 3 Sodium [cytosol] + Phosphate [cytosol] | several | - | WP_013722876.1 | -
PPA_1pp: Inorganic diphosphatase (one proton translocation) (periplasm) | H2O [cytosol] + Diphosphate [cytosol] -> 2 Phosphate [cytosol] + H+ [periplasm] | several | 3.6.1.1 | WP_013722546.1 | -
PPAt2pp: H+/Propionate symporter (periplasm) | H+ [periplasm] + Propionate (n-C3:0) [periplasm] -> H+ [cytosol] + Propionate (n-C3:0) [cytosol] | several | - | WP_013721806.1 | -
PPAt4pp: Na+/Propionate symporter (periplasm) | Sodium [periplasm] + Propionate (n-C3:0) [periplasm] -> Sodium [cytosol] + Propionate (n-C3:0) [cytosol] | several | - | WP_013518631.1 or WP_013721806.1 | -
PROabcpp: L-proline transport via ABC system (periplasm) | ATP [cytosol] + H2O [cytosol] + L-Proline [periplasm] -> ADP [cytosol] + H+ [cytosol] + Phosphate [cytosol] + L-Proline [cytosol] | several | - | WP_013518025.1 and WP_013518026.1 and WP_013518027.1 | -
PROt2rpp: L-proline reversible transport via proton symport (periplasm) | H+ [periplasm] + L-Proline [periplasm] <-> H+ [cytosol] + L-Proline [cytosol] | several | - | WP_013520567.1 | -
PROGLYabcpp: L-Prolinylglycine (Pro-Gly) transport via ABC system (periplasm) | ATP [cytosol] + H2O [cytosol] + L-Prolinylglycine [periplasm] -> ADP [cytosol] + H+ [cytosol] + Phosphate [cytosol] + L-Prolinylglycine [cytosol] | several | - | WP_013517704.1 and WP_013517705.1 and WP_013517706.1 and WP_013722776.1 and WP_013722779.1 | -
PROt4pp: Na+/Proline-L symporter (periplasm) | Sodium [periplasm] + L-Proline [periplasm] -> Sodium [cytosol] + L-Proline [cytosol] | several | - | WP_013518631.1 | -
PTRCabcpp: Putrescine transport via ABC system (periplasm) | ATP [cytosol] + H2O [cytosol] + Putrescine [periplasm] -> ADP [cytosol] + H+ [cytosol] + Phosphate [cytosol] + Putrescine [cytosol] | several | 3.6.3.31 | WP_013518363.1 | -
P_XYLtpp: P XYLtpp | P-methyltoluene [periplasm] <-> P-methyltoluene [cytosol] | several | - | - | -
PYRt2rpp: Pyruvate reversible transport via proton symport (periplasm) | H+ [periplasm] + Pyruvate [periplasm] <-> H+ [cytosol] + Pyruvate [cytosol] | several | - | WP_013721806.1 | -
PYRt4pp: Pyruvate transport via sodium symport | Sodium [periplasm] + Pyruvate [periplasm] -> Sodium [cytosol] + Pyruvate [cytosol] | several | - | WP_013721806.1 | -
SALCHS4abcpp: Salmochelin S4 transport via ABC system periplasm | ATP [cytosol] + H2O [cytosol] + Salmochelin-S4 [cytosol] -> ADP [cytosol] + H+ [cytosol] + Phosphate [cytosol] + Salmochelin-S4 [periplasm] | several | - | WP_013722010.1 | -
SERt4pp: L-serine via sodium symport (periplasm) | Sodium [periplasm] + L-Serine [periplasm] -> Sodium [cytosol] + L-Serine [cytosol] | several | - | WP_013722383.1 | -
SO3abcpp: Sulfite transport via ABC system (periplasm) | ATP [cytosol] + H2O [cytosol] + Sulfite [periplasm] -> ADP [cytosol] + H+ [cytosol] + Phosphate [cytosol] + Sulfite [cytosol] | several | - | WP_013518657.1 and WP_013519272.1 and WP_013519273.1 and WP_013519274.1 | -
SPMDt3pp: Spermidine transport out via proton antiport (periplasm) | Spermidine [cytosol] + H+ [periplasm] -> H+ [cytosol] + Spermidine [periplasm] | several | - | WP_013519351.1 | -
SUCCt2_2pp: Succinate transport via proton symport (2 H) (periplasm) | 2 H+ [periplasm] + Succinate [periplasm] -> 2 H+ [cytosol] + Succinate [cytosol] | several | - | WP_013723190.1 | -
TAURabcpp: Taurine transport via ABC system (periplasm) | ATP [cytosol] + H2O [cytosol] + Taurine [periplasm] -> ADP [cytosol] + H+ [cytosol] + Phosphate [cytosol] + Taurine [cytosol] | several | 3.6.3.36 | - | -
TOLtpp: Toluene transport via diffusion | Toluene [periplasm] <-> Toluene [cytosol] | several | - | - | -
TRPt2rpp: L-tryptophan reversible transport via proton symport (periplasm) | H+ [periplasm] + L-Tryptophan [periplasm] <-> H+ [cytosol] + L-Tryptophan [cytosol] | several | - | WP_013722496.1 | -
TYRt2rpp: L-tyrosine reversible transport via proton symport (periplasm) | H+ [periplasm] + L-Tyrosine [periplasm] <-> H+ [cytosol] + L-Tyrosine [cytosol] | several | - | WP_013722496.1 | -
UHBZ1t_pp: UHBZ1t LPAREN pp RPAREN | H+ [periplasm] + 4-Hydroxybenzoate [periplasm] <-> 4-Hydroxybenzoate [cytosol] + H+ [cytosol] | several | - | WP_013518624.1 | -
URAt2pp: Uracil transport in via proton symport (periplasm) | H+ [periplasm] + Uracil [periplasm] -> H+ [cytosol] + Uracil [cytosol] | several | - | WP_013517011.1 | -
UREAtpp: Urea transport via facilitate diffusion (periplasm) | Urea [periplasm] <-> Urea [cytosol] | several | - | - | -
VALabcpp: L-valine transport via ABC system (periplasm) | ATP [cytosol] + H2O [cytosol] + L-Valine [periplasm] -> ADP [cytosol] + H+ [cytosol] + Phosphate [cytosol] + L-Valine [cytosol] | several | - | (WP_013517444.1 and WP_013519006.1 and WP_013520588.1 and WP_013722850.1 and WP_013722851.1) or (WP_013518075.1 and WP_013519718.1 and WP_013520585.1 and WP_013520588.1 and WP_013723041.1) or (WP_013518075.1 and WP_013519966.1 and WP_013519967.1 and WP_013519968.1 and WP_041701296.1) or (WP_013519966.1 and WP_013519967.1 and WP_013519968.1 and WP_013519969.1 and WP_041701296.1) or (WP_013519966.1 and WP_013519967.1 and WP_013519969.1 and WP_013521108.1 and WP_041701296.1) | -
ASO4rt2rpp: Arsenate reversible transport via symport (periplasm) | H+ [periplasm] + Arsenate [periplasm] <-> Arsenate [cytosol] + H+ [cytosol] | several | - | WP_013518080.1 | -
ASO4t4pp: Arsenate transporter via sodium antiport (periplasm) | Arsenate [cytosol] + Sodium [periplasm] -> Sodium [cytosol] + Arsenate [periplasm] | several | - | WP_013721778.1 | -
CA2abc1pp: Calcium transport via ABC system (periplasm) | ATP [cytosol] + Calcium [cytosol] + H2O [cytosol] -> ADP [cytosol] + H+ [cytosol] + Phosphate [cytosol] + Calcium [periplasm] | several | 3.6.3.8 | - | -
CA2abcpp: Calcium transport via ABC system (periplasm) | ATP [cytosol] + H2O [cytosol] + Calcium [periplasm] -> ADP [cytosol] + Calcium [cytosol] + H+ [cytosol] + Phosphate [cytosol] | several | 3.6.3.8 | WP_013722056.1 | -
CITt3pp: Citrate transport out via proton antiport (periplasm) | Citrate [cytosol] + H+ [periplasm] -> H+ [cytosol] + Citrate [periplasm] | several | - | - | -
CITt_kt: CITt kt | Citrate [periplasm] + H+ [periplasm] -> Citrate [cytosol] + H+ [cytosol] | several | - | WP_013518722.1 | -
CRO4abcpp: Chromate transport via ABC system (periplasm) | ATP [cytosol] + H2O [cytosol] + Chromate [periplasm] -> ADP [cytosol] + H+ [cytosol] + Phosphate [cytosol] + Chromate [cytosol] | several | - | WP_013518657.1 and WP_013519272.1 and WP_013519273.1 and WP_013519274.1 | -
CRO4t3pp: Chromate transport out via proton antiport (cytoplasm to periplasm) | H+ [periplasm] + Chromate [cytosol] -> H+ [cytosol] + Chromate [periplasm] | several | - | WP_013519352.1 and WP_013721858.1 | -
CYSabcpp: L-cysteine uptake via ABC system (periplasm) | ATP [cytosol] + H2O [cytosol] + L-Cysteine [periplasm] -> ADP [cytosol] + L-Cysteine [cytosol] + H+ [cytosol] + Phosphate [cytosol] | several | 3.6.3.21 | WP_013517749.1 and WP_013519591.1 and WP_013721462.1 | -
CYStpp: L-cysteine export via facilitated transport | L-Cysteine [cytosol] -> L-Cysteine [periplasm] | several | - | WP_013520670.1 or WP_013521020.1 | -
DARBt2rpp: D-arabinose transport via proton symport (periplasm) | H+ [periplasm] + D Arabinose [periplasm] -> H+ [cytosol] + D Arabinose [cytosol] | several | - | WP_013722785.1 | -
DARBt3ipp: D-arabinose transport via proton antiport (periplasm) | H+ [periplasm] + D Arabinose [cytosol] -> H+ [cytosol] + D Arabinose [periplasm] | several | - | WP_013518468.1 | -
INDOLEt2pp: Indole transport via proton symport, irreversible (periplasm) | H+ [cytosol] + Indole [cytosol] -> H+ [periplasm] + Indole [periplasm] | several | - | WP_013722232.1 or (WP_013517356.1 and WP_013517357.1) or (WP_013517356.1 and WP_013517357.1 and WP_013722579.1) | -
INDOLEt2rpp: Indole transport via proton symport, reversible (periplasm) | H+ [periplasm] + Indole [periplasm] <-> H+ [cytosol] + Indole [cytosol] | several | - | - | -
LYSabcpp: L-lysine transport via ABC system (periplasm) | ATP [cytosol] + H2O [cytosol] + L-Lysine [periplasm] -> ADP [cytosol] + H+ [cytosol] + L-Lysine [cytosol] + Phosphate [cytosol] | several | 3.6.3.21 | (WP_013519591.1 and WP_013721462.1) or (WP_013517971.1 and WP_013517972.1 and WP_013517973.1 and WP_013517974.1) | -
LYSt3pp: L-lysine transport out via proton antiport (cytoplasm to periplasm) | L-Lysine [cytosol] + H+ [periplasm] -> H+ [cytosol] + L-Lysine [periplasm] | several | - | WP_013721505.1 | -
THRabcpp: L-threonine transport via ABC system (periplasm) | ATP [cytosol] + H2O [cytosol] + L-Threonine [periplasm] -> ADP [cytosol] + H+ [cytosol] + Phosphate [cytosol] + L-Threonine [cytosol] | several | - | (WP_013518075.1 and WP_013519966.1 and WP_013519967.1 and WP_013519968.1 and WP_041701296.1) or (WP_013519966.1 and WP_013519967.1 and WP_013519968.1 and WP_013519969.1 and WP_041701296.1) or (WP_013519966.1 and WP_013519967.1 and WP_013519969.1 and WP_013521108.1 and WP_041701296.1) | -
THRt2pp: L-threonine efflux transport via proton antiport (periplasm) | L-Threonine [cytosol] + H+ [periplasm] -> H+ [cytosol] + L-Threonine [periplasm] | several | - | WP_013721140.1 | -
THRt4pp: L-threonine  via sodium symport (periplasm) | Sodium [periplasm] + L-Threonine [periplasm] -> Sodium [cytosol] + L-Threonine [cytosol] | several | - | WP_013722383.1 | -